A KEGG organism pathway
Organism: Pseudodesulfovibrio sediminis (Prokaryotes > Bacteria > Thermodesulfobacteriota > Pseudodesulfovibrio)
Derived from the reference map by orthology, which does not show that the pathway is active here.

## Reaction sequence 1 (genes listed for only part of it)
(1) L-Glutamate => 4-Aminobutanoate. Reaction R00261. No gene is listed for this step.
(2) 4-Aminobutanoate <=> Succinate semialdehyde. 4-Aminobutanoate + 2-Oxoglutarate <=> Succinate semialdehyde + L-Glutamate (R01648, EC 2.6.1.19). Catalysed by 4-aminobutyrate aminotransferase / (S)-3-amino-2-methylpropionate transaminase / 5-aminovalerate transaminase: gabT (PSDVSF_30070).
(3) Succinate semialdehyde => Succinate. Succinate semialdehyde + NAD+ + H2O <=> Succinate + NADH + H+ (R00713, EC 1.2.1.16). Catalysed by succinate-semialdehyde dehydrogenase / glutarate-semialdehyde dehydrogenase: PSDVSF_13040. Alternatively: Succinate semialdehyde + NADP+ + H2O <=> Succinate + NADPH + H+ (R00714, EC 1.2.1.16, 1.2.1.79). Catalysed by succinate-semialdehyde dehydrogenase / glutarate-semialdehyde dehydrogenase: PSDVSF_13040.

## Further reactions
* L-Glutamate <=> Ammonia + 2-Oxoglutarate. L-Glutamate + NAD+ + H2O <=> 2-Oxoglutarate + Ammonia + NADH + H+ (R00243, EC 1.4.1.2). Catalysed by glutamate dehydrogenase: PSDVSF_09320.
* L-Glutamate <=> Ammonia + 2-Oxoglutarate. L-Glutamate + NADP+ + H2O <=> 2-Oxoglutarate + Ammonia + NADPH + H+ (R00248, EC 1.4.1.13). Catalysed by glutamate synthase (NADPH) large chain: PSDVSF_07600; glutamate synthase (NADPH) small chain: PSDVSF_24960.
* L-Glutamine + 2-Oxoglutarate => L-Glutamate. 2 L-Glutamate + NADP+ <=> L-Glutamine + 2-Oxoglutarate + NADPH + H+ (R00114, EC 1.4.1.13). Catalysed by glutamate synthase (NADPH) large chain: PSDVSF_07600; glutamate synthase (NADPH) small chain: PSDVSF_24960.
* L-Glutamate => L-Glutamine. ATP + L-Glutamate + Ammonia <=> ADP + Orthophosphate + L-Glutamine (R00253, EC 6.3.1.2). Catalysed by glutamine synthetase: glnA (PSDVSF_23370), glnN (PSDVSF_28380).
* L-Glutamine => Ammonia + L-Glutamate. L-Glutamine + H2O <=> L-Glutamate + Ammonia (R00256, EC 3.5.1.2, 6.3.5.5). Catalysed by carbamoyl-phosphate synthase large subunit: carB (PSDVSF_09770); carbamoyl-phosphate synthase small subunit: carA (PSDVSF_34610); phosphoribosylformylglycinamidine synthase subunit PurQ / glutaminase: purQ (PSDVSF_04960).
* L-Glutamine => Carbamoyl phosphate. 2 ATP + L-Glutamine + HCO3- + H2O <=> 2 ADP + Orthophosphate + L-Glutamate + Carbamoyl phosphate (R00575, EC 6.3.5.5). Catalysed by carbamoyl-phosphate synthase large subunit: carB; carbamoyl-phosphate synthase small subunit: carA.
* L-Glutamine => D-Glucosamine 6-phosphate. L-Glutamine + D-Fructose 6-phosphate <=> L-Glutamate + D-Glucosamine 6-phosphate (R00768, EC 2.6.1.16). Catalysed by glutamine---fructose-6-phosphate transaminase (isomerizing): PSDVSF_16690.
* L-Glutamine => 5-Phosphoribosylamine. 5-Phosphoribosylamine + Diphosphate + L-Glutamate <=> L-Glutamine + 5-Phospho-alpha-D-ribose 1-diphosphate + H2O (R01072, EC 2.4.2.14). Catalysed by amidophosphoribosyltransferase: purF (PSDVSF_09760).
* (S)-1-Pyrroline-5-carboxylate <=> L-Glutamate. (S)-1-Pyrroline-5-carboxylate + NAD+ + 2 H2O <=> L-Glutamate + NADH + H+ (R00707, EC 1.2.1.88). Catalysed by RHH-type transcriptional regulator, proline utilization regulon repressor / proline dehydrogenase / delta 1-pyrroline-5-carboxylate dehydrogenase: putA (PSDVSF_35270).
* (S)-1-Pyrroline-5-carboxylate <=> L-Glutamate. (S)-1-Pyrroline-5-carboxylate + NADP+ + 2 H2O <=> L-Glutamate + NADPH + H+ (R00708, EC 1.2.1.88). Catalysed by RHH-type transcriptional regulator, proline utilization regulon repressor / proline dehydrogenase / delta 1-pyrroline-5-carboxylate dehydrogenase: putA.
* Pyruvate => L-Alanine. L-Alanine + NAD+ + H2O <=> Pyruvate + Ammonia + NADH + H+ (R00396, EC 1.4.1.1). Catalysed by alanine dehydrogenase: PSDVSF_26660, ald (PSDVSF_27160).
* L-Aspartate <=> Oxaloacetate. L-Aspartate + 2-Oxoglutarate <=> Oxaloacetate + L-Glutamate (R00355, EC 2.6.1.1). Catalysed by aspartate aminotransferase: aspB (PSDVSF_18520); aspartate aminotransferase: PSDVSF_17240.
* L-Aspartate => Oxaloacetate. L-Aspartate + H2O + Oxygen <=> Oxaloacetate + Ammonia + Hydrogen peroxide (R00357, EC 1.4.3.16). Catalysed by L-aspartate oxidase: nadB (PSDVSF_30140).
* L-Asparagine => L-Aspartate. L-Asparagine + H2O <=> L-Aspartate + Ammonia (R00485, EC 3.5.1.1). Catalysed by L-asparaginase / beta-aspartyl-peptidase: PSDVSF_26250.
* L-Aspartate => Fumarate. L-Aspartate <=> Fumarate + Ammonia (R00490, EC 4.3.1.1). Catalysed by aspartate ammonia-lyase: aspA_1 (PSDVSF_10530), PSDVSF_13930, aspA_2 (PSDVSF_31400).
* L-Aspartate => N6-(1,2-Dicarboxyethyl)-AMP. GTP + IMP + L-Aspartate <=> GDP + Orthophosphate + N6-(1,2-Dicarboxyethyl)-AMP (R01135, EC 6.3.4.4). Catalysed by adenylosuccinate synthase: purA (PSDVSF_11080).
* N6-(1,2-Dicarboxyethyl)-AMP => Fumarate. N6-(1,2-Dicarboxyethyl)-AMP <=> Fumarate + AMP (R01083, EC 4.3.2.2). Catalysed by adenylosuccinate lyase: purB (PSDVSF_16570).
* L-Aspartate => N-Carbamoyl-L-aspartate. Carbamoyl phosphate + L-Aspartate <=> Orthophosphate + N-Carbamoyl-L-aspartate (R01397, EC 2.1.3.2). Catalysed by aspartate carbamoyltransferase catalytic subunit: pyrB (PSDVSF_24540).
* L-Aspartate => N-(L-Arginino)succinate. ATP + L-Citrulline + L-Aspartate <=> AMP + Diphosphate + N-(L-Arginino)succinate (R01954, EC 6.3.4.5). Catalysed by argininosuccinate synthase: argG (PSDVSF_09200).
* N-(L-Arginino)succinate => Fumarate. N-(L-Arginino)succinate <=> Fumarate + L-Arginine (R01086, EC 4.3.2.1). Catalysed by argininosuccinate lyase: argH (PSDVSF_09190).

This pathway is Alanine, aspartate and glutamate metabolism - Pseudodesulfovibrio sediminis.
KEGG pathway psef00250
Class: Metabolism > Amino acid metabolism
